Organism: Horticoccus luteus KSB-15, genome GCF_019464535.1 (Verrucomicrobiota); 6 of 8 orthologous groups of one pathway present.

- PlsC, 1-acyl-sn-glycerol-3-phosphate acyltransferase (COG0204; EC 2.3.1.51): K0B96_RS03045 (WP_220163707.1, 249 aa), K0B96_RS06315 (WP_255558869.1, 739 aa), K0B96_RS12850 (WP_255558661.1, 219 aa)
  a 1-acyl-sn-glycero-3-phosphate + an acyl-CoA = a 1,2-diacyl-sn-glycero-3-phosphate + CoA
- Cls, Phosphatidylserine/phosphatidylglycerophosphate/cardiolipin synthase (COG1502; EC 2.7.8.8): K0B96_RS06700 (WP_220165280.1, 477 aa), K0B96_RS14195 (WP_220161540.1, 441 aa)
  a CDP-1,2-diacyl-sn-glycerol + L-serine = a 1,2-diacyl-sn-glycero-3-phospho-L-serine + CMP + H(+)
- Psd, Phosphatidylserine decarboxylase (COG0688; EC 4.1.1.65): K0B96_RS02885 (WP_220163649.1, 302 aa)
  a 1,2-diacyl-sn-glycero-3-phospho-L-serine + H(+) = a 1,2-diacyl-sn-glycero-3-phosphoethanolamine + CO2
- PgsA, Phosphatidylglycerophosphate synthase (COG0558; EC 2.7.8.5): K0B96_RS09675 (WP_220160701.1, 196 aa)
  a CDP-1,2-diacyl-sn-glycerol + sn-glycerol 3-phosphate = a 1,2-diacyl-sn-glycero-3-phospho-(1'-sn-glycero-3'-phosphate) + CMP + H(+)
- PgpA, Phosphatidylglycerophosphatase A (COG1267; EC 3.1.3.27): K0B96_RS09670 (WP_220160700.1, 170 aa)
  a 1,2-diacyl-sn-glycero-3-phospho-(1'-sn-glycero-3'-phosphate) + H2O = a 1,2-diacyl-sn-glycero-3-phospho-(1'-sn-glycerol) + phosphate
- PgpB, Membrane-associated phospholipid phosphatase (COG0671; EC 3.1.3.27): K0B96_RS02230 (WP_220163349.1, 193 aa), K0B96_RS02425 (WP_220163430.1, 249 aa)
  a 1,2-diacyl-sn-glycero-3-phospho-(1'-sn-glycero-3'-phosphate) + H2O = a 1,2-diacyl-sn-glycero-3-phospho-(1'-sn-glycerol) + phosphate
Not found in this genome: PlsB (COG2937), CdsA (COG0575)

Pathway or system: Phospholipid biosynthesis.
